Borrelia miyamotoi Y14T1
========================

Carbohydrate-active enzymes of this genome, by CAZy family (locus or protein name [GenBank protein]).
Taxonomy ID: 47466
Lineage: cellular organisms; Bacteria; Pseudomonadati; Spirochaetota; Spirochaetia; Spirochaetales; Borreliaceae; Borrelia
Glycoside Hydrolases (GH) in 5 proteins; GlycosylTransferases (GT) in 5 proteins; Carbohydrate Esterases (CE) in 1 proteins; Carbohydrate-Binding Modules (CBM) in 3 proteins

GH3 (1): BmHoA_00633 (NagZ) [BCR19560.1]
GH23 (1): BmHoA_00269 [BCR19216.1]
GH63 (1): BmHoA_00383 [BCR19330.1]
GH77 (1): BmHoA_00169 (MalQ) [BCR19120.1]
GHnc (1): BmHoA_00541 [BCR19477.1]
GT4 (1): BmHoA_00467 [BCR19407.1]
GT28 (1): BmHoA_00788 (MurG) [BCR19706.1]
GT51 (1): BmHoA_00751 (MrcA) [BCR19672.1]
GT119 (2): BmHoA_00738 (RodA) [BCR19659.1]; BmHoA_00312 (Ftsw_1) [BCR19259.1]
CE9 (1): BmHoA_00156 (NagA) [BCR19107.1]
CBM50 (1): BmHoA_00783 [BCR19701.1]
CBM50+CBM50 (1): BmHoA_00272 [BCR19219.1]
CBM50+CBM50+CBM50+CBM50+CBM50 (1): BmHoA_00639 [BCR19565.1]